Pathway: Amphetamine addiction - Equus asinus (ass)
KEGG pathway eai05031
Organism: Equus asinus (ass) (Eukaryotes > Animals > Mammals > Perissodactyla)
Genes are placed on KEGG's reference pathway by orthology. The organism may not use every step.
Class: Human Diseases > Substance dependence

Amphetamine is a psychostimulant drug that exerts persistent addictive effects. Most addictive drugs increase extracellular concentrations of dopamine (DA) in nucleus accumbens (NAc) and medial prefrontal cortex (mPFC), projection areas of mesocorticolimbic DA neurons and key components of the "brain reward circuit". Amphetamine achieves this elevation in extracellular levels of DA by promoting efflux from synaptic terminals. Acute administration of amphetamine induces phosphorylation of cAMP response element-binding protein (CREB) and expression of a number of immediate early genes (IEGs), such as c-fos. The IEGs is likely to initiate downstream molecular events, which may have important roles in the induction and maintenance of addictive states. Chronic exposure to amphetamine induces a unique transcription factor delta FosB, which plays an essential role in long-term adaptive changes in the brain.

Interactions and regulation (reference wiring, genes placed by orthology):
  Key: -> activation, -| inhibition, => induced expression, =| repressed expression, --- binding, -+- dissociation, ..> indirect effect, -/- lost interaction, ... state change.
  Dopamine -> DRD1
  Amfetamine (INN) -| MAOB/106838326 [MAO]
  PRKCA/PRKCB/PRKCG -> SLC6A3
  SLC6A3 --- STX1A
  L-Glutamate -> GRIN1 group (GRIN1, GRIN2A, GRIN2B, GRIN2C, GRIN2D, GRIN3A, GRIN3B); GRIA1 group (GRIA1, GRIA2, GRIA3, GRIA4)
  Calcium cation --- CALM1 group (CALM1, CALM2, CALML5, CALML3, CALM3, CALML6, CALML4)
  CALM1 group -> CAMK2B group (CAMK2B, CAMK2A, CAMK2D, CAMK2G, CAMK4)
  CAMK2B group -> CREB1 group (CREB1, ATF2, ATF4, CREB3L2, CREB3L3, CREB3L1, CREB3L4, CREB3, CREB5, ATF6B)
  CREB1 group => PDYN; ARC; FOS
  Amfetamine (INN) -> TH
  Amfetamine (INN) -> CAMK2A group (CAMK2B, CAMK2A, CAMK2D, CAMK2G)
  CAMK2A group -> SLC6A3
  DRD1 -> GNAS/106825115 [GNAS]
  GNAS/106825115 [GNAS] -> ADCY5
  ADCY5 -> 3',5'-Cyclic AMP
  3',5'-Cyclic AMP -> PRKACB/PRKACA
  PRKACB/PRKACA -> GRIA1 group; GRIN1 group; CACNA1C/CACNA1D (phosphorylation)
  PPP1R1B -| PPP1CA/PPP1CB/PPP1CC
  PPP1CA/PPP1CB/PPP1CC -| CREB1 group (dephosphorylation)
  CALM1 group -> PPP3CA group (PPP3CA, PPP3CB, PPP3CC, PPP3R1, PPP3R2)
  CREB1 group => FOSB
  FOSB --- JUN; SIRT1; HDAC1/HDAC2
  FOSB =| FOS
  SIRT1 =| FOS
  HDAC1/HDAC2 =| FOS

Genes:
  MAOB (106838325): amine oxidase [flavin-containing] B [K00274; EC 1.4.3.4]
  106838326: amine oxidase [flavin-containing] A [K00274; EC 1.4.3.4]
  TH (106824091): tyrosine 3-monooxygenase [K00501; EC 1.14.16.2]
  DDC (106822940): aromatic-L-amino-acid decarboxylase [K01593; EC 4.1.1.28, 4.1.1.105]
  CALM1 (106825365): calmodulin-1 [K02183]
  CALM2 (106826025): calmodulin-2 [K02183]
  CALML5 (106833785): calmodulin-like protein 5 [K02183]
  CALML3 (106833786): calmodulin-like protein 3 [K02183]
  CALM3 (106845168): calmodulin-3 [K02183]
  CALML6 (106845190): LOW QUALITY PROTEIN: calmodulin-like protein 6 [K02183]
  CALML4 (106847177): calmodulin-like protein 4 isoform X2 [K02183]
  PRKCA (106835567): protein kinase C alpha type isoform X1 [K02677; EC 2.7.11.13]
  DRD1 (106843136): D(1A) dopamine receptor [K04144]
  PRKACB (106824036): cAMP-dependent protein kinase catalytic subunit beta isoform X1 [K04345; EC 2.7.11.11]
  PRKACA (106844316): cAMP-dependent protein kinase catalytic subunit alpha isoform X1 [K04345; EC 2.7.11.11]
  PPP3CA (106834431): LOW QUALITY PROTEIN: serine/threonine-protein phosphatase 2B catalytic subunit alpha isoform [K04348; EC 3.1.3.16]
  PPP3CB (106842388): serine/threonine-protein phosphatase 2B catalytic subunit beta isoform isoform X3 [K04348; EC 3.1.3.16]
  PPP3CC (106847712): serine/threonine-protein phosphatase 2B catalytic subunit gamma isoform isoform X4 [K04348; EC 3.1.3.16]
  ATF4 (106842437): cyclic AMP-dependent transcription factor ATF-4 [K04374]
  FOS (106827712): proto-oncogene c-Fos [K04379]
  JUN (106833477): LOW QUALITY PROTEIN: transcription factor AP-1 [K04448]
  ATF2 (106837905): cyclic AMP-dependent transcription factor ATF-2 isoform X2 [K04450]
  CAMK2B (106822866): calcium/calmodulin-dependent protein kinase type II subunit beta isoform X1 [K04515; EC 2.7.11.17]
  CAMK2A (106838495): calcium/calmodulin-dependent protein kinase type II subunit alpha isoform X1 [K04515; EC 2.7.11.17]
  CAMK2D (106843233): calcium/calmodulin-dependent protein kinase type II subunit delta isoform X1 [K04515; EC 2.7.11.17]
  CAMK2G (106843543): calcium/calmodulin-dependent protein kinase type II subunit gamma isoform X1 [K04515; EC 2.7.11.17]
  STX1A (106837103): syntaxin-1A [K04560]
  GNAS (106825087): guanine nucleotide-binding protein G(s) subunit alpha isoform X1 [K04632]
  106825115: neuroendocrine secretory protein 55 [K04632]
  CACNA1C (106839455): voltage-dependent L-type calcium channel subunit alpha-1C isoform X1 [K04850]
  CACNA1D (106822066): voltage-dependent L-type calcium channel subunit alpha-1D isoform X8 [K04851]
  SLC6A3 (106835898): sodium-dependent dopamine transporter [K05036]
  GRIA1 (106834911): glutamate receptor 1 isoform X1 [K05197]
  GRIA2 (106833065): LOW QUALITY PROTEIN: glutamate receptor 2 [K05198]
  GRIA3 (106829907): glutamate receptor 3 isoform X1 [K05199]
  GRIA4 (106837657): glutamate receptor 4 isoform X1 [K05200]
  GRIN1 (106822778): glutamate receptor ionotropic, NMDA 1 [K05208]
  GRIN2A (106836764): glutamate receptor ionotropic, NMDA 2A [K05209]
  GRIN2B (106826757): glutamate receptor ionotropic, NMDA 2B isoform X1 [K05210]
  GRIN2C (106830197): glutamate receptor ionotropic, NMDA 2C isoform X1 [K05211]
  GRIN2D (106838305): LOW QUALITY PROTEIN: glutamate receptor ionotropic, NMDA 2D [K05212]
  GRIN3A (106831779): glutamate receptor ionotropic, NMDA 3A [K05213]
  GRIN3B (106834234): LOW QUALITY PROTEIN: glutamate receptor ionotropic, NMDA 3B [K05214]
  CAMK4 (106832342): calcium/calmodulin-dependent protein kinase type IV isoform X1 [K05869; EC 2.7.11.17]
  CREB1 (106828159): cyclic AMP-responsive element-binding protein 1 isoform X1 [K05870]
  HDAC1 (106829049): histone deacetylase 1 [K06067; EC 3.5.1.98]
  HDAC2 (106847042): histone deacetylase 2 [K06067; EC 3.5.1.98]
  PPP3R1 (106828340): calcineurin subunit B type 1 isoform X1 [K06268]
  PPP3R2 (106831788): calcineurin subunit B type 2 [K06268]
  PPP1CA (106833503): serine/threonine-protein phosphatase PP1-alpha catalytic subunit [K06269; EC 3.1.3.16]
  PPP1CB (106837075): serine/threonine-protein phosphatase PP1-beta catalytic subunit isoform X1 [K06269; EC 3.1.3.16]
  PPP1CC (106842216): serine/threonine-protein phosphatase PP1-gamma catalytic subunit [K06269; EC 3.1.3.16]
  ADCY5 (106823728): LOW QUALITY PROTEIN: adenylate cyclase type 5 [K08045; EC 4.6.1.1]
  SLC18A1 (106831222): chromaffin granule amine transporter isoform X1 [K08155]
  SLC18A2 (106836377): synaptic vesicular amine transporter [K08155]
  FOSB (106843756): protein fosB isoform X1 [K09029]
  CREB5 (106831046): cyclic AMP-responsive element-binding protein 5 isoform X1 [K09047]
  CREB3L2 (106829982): cyclic AMP-responsive element-binding protein 3-like protein 2 isoform X1 [K09048]
  CREB3L3 (106832323): LOW QUALITY PROTEIN: cyclic AMP-responsive element-binding protein 3-like protein 3 [K09048]
  CREB3L1 (106843990): cyclic AMP-responsive element-binding protein 3-like protein 1 [K09048]
  CREB3L4 (106846249): cyclic AMP-responsive element-binding protein 3-like protein 4 isoform X2 [K09048]
  CREB3 (106846981): LOW QUALITY PROTEIN: cyclic AMP-responsive element-binding protein 3 [K09048]
  ATF6B (106831009): cyclic AMP-dependent transcription factor ATF-6 beta isoform X1 [K09049]
  SIRT1 (106844414): NAD-dependent protein deacetylase sirtuin-1 isoform X2 [K11411; EC 2.3.1.286]
  PPP1R1B (106826532): protein phosphatase 1 regulatory subunit 1B isoform X1 [K15494]
  PDYN (106824113): proenkephalin-B [K15840]
  ARC (123275551): activity-regulated cytoskeleton-associated protein [K15867]
  PRKCB (106823831): protein kinase C beta type isoform X1 [K19662; EC 2.7.11.13]
  PRKCG (106840859): protein kinase C gamma type [K19663; EC 2.7.11.13]
